Organism: Corynebacterium argentoratense DSM 44202. Proteins placed by automatic annotation (unreviewed entries).

Member: glucose-1-phosphate adenylyltransferase (EC 2.7.7.27). Genes: glgC (CARG_03725, U3GU84)
  alpha-D-glucose 1-phosphate + ATP + H(+) = ADP-alpha-D-glucose + diphosphate [RHEA:12120]
Other members. Genes: glgB (CARG_06365, U3GZM1)

Pathway: glycogen biosynthesis (glycan biosynthesis) in Corynebacterium argentoratense DSM 44202.
